EMBL GEMs Stenotrophomonas koreensis DSM 17805: Cell Envelope Biosynthesis
Organism: Stenotrophomonas koreensis DSM 17805
106 reactions and 47 genes.
The model file names no subsystems; reactions are grouped by the subsystem or pathway that their identifiers have in BiGG, VMH, KEGG or MetaCyc, so a group may be only a fragment of its pathway.

1. 3-oxoacyl-[acyl-carrier-protein] reductase (n-C4:0) (3OAR40), EC 1.1.1.100
   Acetoacetyl-ACP + H+ + NADPH <=> (3R)-3-Hydroxyacyl-[acyl-carrier protein] + NADP+  (cytosol)
   Genes: WP_057662959.1 or WP_057664359.1 or WP_057666332.1 or WP_057667106.1

2. 3-hydroxyacyl-[acyl-carrier-protein] dehydratase (n-C4:0) (3HAD40), EC 4.2.1.58
   (3R)-3-Hydroxyacyl-[acyl-carrier protein] => But-2-enoyl-[acyl-carrier protein] + H2O  (cytosol)
   Genes: WP_057664682.1 or WP_057666691.1

3. Enoyl-[acyl-carrier-protein] reductase (NADPH) (n-C4:0) (EAR40y), EC 2.3.1.86
   But-2-enoyl-[acyl-carrier protein] + H+ + NADPH => Butyryl-ACP (n-C4:0ACP) + NADP+  (cytosol)

4. 3-oxoacyl-[acyl-carrier-protein] synthase (n-C6:0) (3OAS60), EC 2.3.1.86
   Butyryl-ACP (n-C4:0ACP) + H+ + Malonyl-[acyl-carrier protein] => 3-Oxohexanoyl-[acyl-carrier protein] + Acyl carrier protein + CO2  (cytosol)
   Genes: WP_057661936.1 or WP_057666329.1 or WP_057666405.1 or WP_057666690.1 or WP_057667006.1 or WP_057667013.1

5. 3-oxoacyl-[acyl-carrier-protein] reductase (n-C6:0) (3OAR60), EC 2.3.1.86
   3-Oxohexanoyl-[acyl-carrier protein] + H+ + NADPH <=> (R)-3-Hydroxyhexanoyl-[acyl-carrier protein] + NADP+  (cytosol)
   Genes: WP_057662959.1 or WP_057664359.1 or WP_057666332.1 or WP_057667106.1

6. 3-hydroxyacyl-[acyl-carrier-protein] dehydratase (n-C6:0) (3HAD60), EC 4.2.1.59
   (R)-3-Hydroxyhexanoyl-[acyl-carrier protein] => H2O + Trans-Hex-2-enoyl-[acyl-carrier protein]  (cytosol)
   Genes: WP_057664682.1 or WP_057666691.1

7. Enoyl-[acyl-carrier-protein] reductase (NADH) (n-C6:0) (EAR60x), EC 2.3.1.-
   H+ + NADH + Trans-Hex-2-enoyl-[acyl-carrier protein] => Hexanoyl-ACP (n-C6:0ACP) + NAD+  (cytosol)

8. 3-oxoacyl-[acyl-carrier-protein] synthase (n-C8:0) (3OAS80), EC 2.3.1.86
   H+ + Hexanoyl-ACP (n-C6:0ACP) + Malonyl-[acyl-carrier protein] => 3-Oxooctanoyl-[acyl-carrier protein] + Acyl carrier protein + CO2  (cytosol)
   Genes: WP_057661936.1 or WP_057666329.1 or WP_057666405.1 or WP_057666690.1 or WP_057667006.1 or WP_057667013.1

9. 3-oxoacyl-[acyl-carrier-protein] reductase (n-C8:0) (3OAR80), EC 2.3.1.86
   3-Oxooctanoyl-[acyl-carrier protein] + H+ + NADPH <=> (R)-3-Hydroxyoctanoyl-[acyl-carrier protein] + NADP+  (cytosol)
   Genes: WP_057662959.1 or WP_057664359.1 or WP_057666332.1 or WP_057667106.1

10. 3-hydroxyacyl-[acyl-carrier-protein] dehydratase (n-C8:0) (3HAD80), EC 4.2.1.59
   (R)-3-Hydroxyoctanoyl-[acyl-carrier protein] => H2O + Trans-Oct-2-enoyl-[acyl-carrier protein]  (cytosol)
   Genes: WP_057664682.1 or WP_057666691.1

11. Enoyl-[acyl-carrier-protein] reductase (NADPH) (n-C8:0) (EAR80y), EC 2.3.1.86
   H+ + NADPH + Trans-Oct-2-enoyl-[acyl-carrier protein] => NADP+ + Octanoyl-ACP (n-C8:0ACP)  (cytosol)

12. 3-oxoacyl-[acyl-carrier-protein] synthase (n-C10:0) (3OAS100), EC 2.3.1.86
   H+ + Malonyl-[acyl-carrier protein] + Octanoyl-ACP (n-C8:0ACP) => 3-Oxodecanoyl-[acyl-carrier protein] + Acyl carrier protein + CO2  (cytosol)
   Genes: WP_057661936.1 or WP_057666329.1 or WP_057666405.1 or WP_057666690.1 or WP_057667006.1 or WP_057667013.1

13. 3-oxoacyl-[acyl-carrier-protein] reductase (n-C10:0) (3OAR100), EC 2.3.1.86
   3-Oxodecanoyl-[acyl-carrier protein] + H+ + NADPH <=> (R)-3-Hydroxydecanoyl-[acyl-carrier protein] + NADP+  (cytosol)
   Genes: WP_057662959.1 or WP_057664359.1 or WP_057666332.1 or WP_057667106.1

14. 3-hydroxyacyl-[acyl-carrier-protein] dehydratase (n-C10:0) (3HAD100), EC 4.2.1.59
   (R)-3-Hydroxydecanoyl-[acyl-carrier protein] => H2O + Trans-Dec-2-enoyl-[acyl-carrier protein]  (cytosol)
   Genes: WP_057664682.1 or WP_057666691.1

15. Enoyl-[acyl-carrier-protein] reductase (NADH) (n-C10:0) (EAR100x), EC 2.3.1.-
   H+ + NADH + Trans-Dec-2-enoyl-[acyl-carrier protein] => Decanoyl-ACP (n-C10:0ACP) + NAD+  (cytosol)

16. 3-oxoacyl-[acyl-carrier-protein] synthase (n-C12:0) (3OAS120), EC 2.3.1.86
   Decanoyl-ACP (n-C10:0ACP) + H+ + Malonyl-[acyl-carrier protein] => 3-Oxododecanoyl-[acyl-carrier protein] + Acyl carrier protein + CO2  (cytosol)
   Genes: WP_057661936.1 or WP_057666329.1 or WP_057666405.1 or WP_057666690.1 or WP_057667006.1 or WP_057667013.1

17. 3-oxoacyl-[acyl-carrier-protein] reductase (n-C12:0) (3OAR120), EC 2.3.1.86
   3-Oxododecanoyl-[acyl-carrier protein] + H+ + NADPH <=> (R)-3-Hydroxydodecanoyl-[acyl-carrier protein] + NADP+  (cytosol)
   Genes: WP_057662959.1 or WP_057664359.1 or WP_057666332.1 or WP_057667106.1

18. 3-hydroxyacyl-[acyl-carrier-protein] dehydratase (n-C12:0) (3HAD120), EC 4.2.1.59
   (R)-3-Hydroxydodecanoyl-[acyl-carrier protein] => H2O + Trans-Dodec-2-enoyl-[acyl-carrier protein]  (cytosol)
   Genes: WP_057664682.1 or WP_057666691.1

19. Enoyl-[acyl-carrier-protein] reductase (NADH) (n-C12:0) (EAR120x), EC 2.3.1.-
   H+ + NADH + Trans-Dodec-2-enoyl-[acyl-carrier protein] => Dodecanoyl-ACP (n-C12:0ACP) + NAD+  (cytosol)

20. 3-oxoacyl-[acyl-carrier-protein] synthase (n-C14:0) (3OAS140), EC 2.3.1.86
   Dodecanoyl-ACP (n-C12:0ACP) + H+ + Malonyl-[acyl-carrier protein] => 3-Oxotetradecanoyl-[acyl-carrier protein] + Acyl carrier protein + CO2  (cytosol)
   Genes: WP_057661936.1 or WP_057666329.1 or WP_057666405.1 or WP_057666690.1 or WP_057667006.1 or WP_057667013.1

21. 3-oxoacyl-[acyl-carrier-protein] reductase (n-C14:0) (3OAR140), EC 2.3.1.86
   3-Oxotetradecanoyl-[acyl-carrier protein] + H+ + NADPH <=> (R)-3-Hydroxytetradecanoyl-[acyl-carrier protein] + NADP+  (cytosol)
   Genes: WP_057662959.1 or WP_057664359.1 or WP_057666332.1 or WP_057667106.1

22. 3-hydroxyacyl-[acyl-carrier-protein] dehydratase (n-C14:0) (3HAD140), EC 4.2.1.59
   (R)-3-Hydroxytetradecanoyl-[acyl-carrier protein] => H2O + Trans-Tetradec-2-enoyl-[acyl-carrier protein]  (cytosol)
   Genes: WP_057664682.1 or WP_057666691.1

23. Enoyl-[acyl-carrier-protein] reductase (NADH) (n-C14:0) (EAR140x), EC 2.3.1.-
   H+ + NADH + Trans-Tetradec-2-enoyl-[acyl-carrier protein] => Myristoyl-ACP (n-C14:0ACP) + NAD+  (cytosol)

24. 3-oxoacyl-[acyl-carrier-protein] synthase (n-C16:0) (3OAS160), EC 2.3.1.86
   H+ + Malonyl-[acyl-carrier protein] + Myristoyl-ACP (n-C14:0ACP) => 3-Oxohexadecanoyl-[acyl-carrier protein] + Acyl carrier protein + CO2  (cytosol)
   Genes: WP_057661936.1 or WP_057666329.1 or WP_057666405.1 or WP_057666690.1 or WP_057667006.1 or WP_057667013.1

25. 3-oxoacyl-[acyl-carrier-protein] reductase (n-C16:0) (3OAR160), EC 2.3.1.86
   3-Oxohexadecanoyl-[acyl-carrier protein] + H+ + NADPH <=> R-3-hydroxypalmitoyl-[acyl-carrier protein] + NADP+  (cytosol)
   Genes: WP_057662959.1 or WP_057664359.1 or WP_057666332.1 or WP_057667106.1

26. 3-hydroxyacyl-[acyl-carrier-protein] dehydratase (n-C16:0) (3HAD160), EC 4.2.1.59
   R-3-hydroxypalmitoyl-[acyl-carrier protein] => H2O + Trans-Hexadec-2-enoyl-[acyl-carrier protein]  (cytosol)
   Genes: WP_057664682.1 or WP_057666691.1

27. Enoyl-[acyl-carrier-protein] reductase (NADH) (n-C16:0) (EAR160x), EC 1.3.1.9
   H+ + NADH + Trans-Hexadec-2-enoyl-[acyl-carrier protein] => NAD+ + Palmitoyl-ACP (n-C16:0ACP)  (cytosol)

28. 3-oxoacyl-[acyl-carrier-protein] synthase (n-C18:0) (3OAS180), EC 2.3.1.41
   H+ + Malonyl-[acyl-carrier protein] + Palmitoyl-ACP (n-C16:0ACP) => 3-Oxooctadecanoyl-[acyl-carrier protein] + Acyl carrier protein + CO2  (cytosol)
   Genes: WP_057661936.1 or WP_057666329.1 or WP_057666405.1 or WP_057666690.1 or WP_057667006.1 or WP_057667013.1

29. 3-oxoacyl-[acyl-carrier-protein] reductase (n-C18:0) (3OAR180), EC 1.1.1.100
   3-Oxooctadecanoyl-[acyl-carrier protein] + H+ + NADPH <=> (R)-3-Hydroxyoctadecanoyl-[acyl-carrier protein] + NADP+  (cytosol)
   Genes: WP_057662959.1 or WP_057664359.1 or WP_057666332.1 or WP_057667106.1

30. 3-hydroxyacyl-[acyl-carrier-protein] dehydratase (n-C18:0) (3HAD180), EC 4.2.1.61
   (R)-3-Hydroxyoctadecanoyl-[acyl-carrier protein] => H2O + Trans-octadec-2-enoyl-[acyl-carrier protein]  (cytosol)
   Genes: WP_057664682.1 or WP_057666691.1

31. Enoyl-[acyl-carrier-protein] reductase (NADPH) (n-C18:0) (EAR180y), EC 1.3.1.10
   H+ + NADPH + Trans-octadec-2-enoyl-[acyl-carrier protein] => NADP+ + Octadecanoyl-ACP (n-C18:0ACP)  (cytosol)

32. Acyl-[acyl-carrier-protein] synthetase (n-C14:0) (AACPS1), EC 6.2.1.20
   Acyl carrier protein + ATP + Tetradecanoate (n-C14:0) => AMP + Myristoyl-ACP (n-C14:0ACP) + Diphosphate  (cytosol)
   Genes: WP_057666591.1 or WP_057666615.1 or (WP_057636567.1 and WP_057666982.1)

33. Acyl-[acyl-carrier-protein] synthetase  (n-C14:1) (AACPS2), EC 6.2.1.20
   Acyl carrier protein + ATP + Tetradecenoate (n-C14:1) => AMP + Diphosphate + Cis-tetradec-7-enoyl-[acyl-carrier protein] (n-C14:1)  (cytosol)
   Genes: WP_057666591.1 or WP_057666615.1 or (WP_057636567.1 and WP_057666982.1)

34. 3-oxoacyl-[acyl-carrier-protein] synthase (n-C16:1) (3OAS161), EC 2.3.1.41
   H+ + Malonyl-[acyl-carrier protein] + Cis-tetradec-7-enoyl-[acyl-carrier protein] (n-C14:1) => 3-oxo-cis-palm-9-eoyl-[acyl-carrier protein] + Acyl carrier protein + CO2  (cytosol)
   Genes: WP_057661936.1 or WP_057666329.1 or WP_057666405.1 or WP_057666690.1 or WP_057667006.1 or WP_057667013.1

35. 3-oxoacyl-[acyl-carrier-protein] reductase (n-C16:1) (3OAR161), EC 1.1.1.100
   3-oxo-cis-palm-9-eoyl-[acyl-carrier protein] + H+ + NADPH => (R)-3-hydroxy-cis-palm-9-eoyl-[acyl-carrier protein] + NADP+  (cytosol)
   Genes: WP_057662959.1 or WP_057664359.1 or WP_057666332.1 or WP_057667106.1

36. 3-hydroxyacyl-[acyl-carrier-protein] dehydratase (n-C16:1) (3HAD161), EC 4.2.1.61
   (R)-3-hydroxy-cis-palm-9-eoyl-[acyl-carrier protein] => H2O + Trans-3-cis-9-palmitoleoyl-[acyl-carrier protein]  (cytosol)
   Genes: WP_057664682.1 or WP_057666691.1

37. Enoyl-[acyl-carrier-protein] reductase (NADH) (n-C16:1) (EAR161x), EC 1.3.1.9
   H+ + NADH + Trans-3-cis-9-palmitoleoyl-[acyl-carrier protein] => Cis-hexadec-9-enoyl-[acyl-carrier protein] (n-C16:1) + NAD+  (cytosol)

38. 3-oxoacyl-[acyl-carrier-protein] synthase (n-C18:1) (3OAS181), EC 2.3.1.179
   H+ + Cis-hexadec-9-enoyl-[acyl-carrier protein] (n-C16:1) + Malonyl-[acyl-carrier protein] => 3-oxo-cis-vacc-11-enoyl-[acyl-carrier protein] + Acyl carrier protein + CO2  (cytosol)
   Genes: WP_057661936.1 or WP_057666329.1 or WP_057666405.1 or WP_057666690.1 or WP_057667006.1 or WP_057667013.1

39. 3-oxoacyl-[acyl-carrier-protein] reductase (n-C18:1) (3OAR181), EC 1.1.1.100
   3-oxo-cis-vacc-11-enoyl-[acyl-carrier protein] + H+ + NADPH => (R)-3-hydroxy-cis-vacc-11-enoyl-[acyl-carrier protein] + NADP+  (cytosol)
   Genes: WP_057662959.1 or WP_057664359.1 or WP_057666332.1 or WP_057667106.1

40. 3-hydroxyacyl-[acyl-carrier-protein] dehydratase (n-C18:1) (3HAD181), EC 4.2.1.61
   (R)-3-hydroxy-cis-vacc-11-enoyl-[acyl-carrier protein] => H2O + Trans-3-cis-11-vacceoyl-[acyl-carrier protein]  (cytosol)
   Genes: WP_057664682.1 or WP_057666691.1

41. Enoyl-[acyl-carrier-protein] reductase (NADH) (n-C18:1) (EAR181x), EC 1.3.1.9
   H+ + NADH + Trans-3-cis-11-vacceoyl-[acyl-carrier protein] => NAD+ + Cis-octadec-11-enoyl-[acyl-carrier protein] (n-C18:1)  (cytosol)

42. Acyl-[acyl-carrier-protein] synthetase  (n-C16:0) (AACPS3), EC 6.2.1.20
   Acyl carrier protein + ATP + Hexadecanoate (n-C16:0) => AMP + Palmitoyl-ACP (n-C16:0ACP) + Diphosphate  (cytosol)
   Genes: WP_057666591.1 or WP_057666615.1 or (WP_057636567.1 and WP_057666982.1)

43. Acyl-[acyl-carrier-protein] synthetase  (n-C16:1) (AACPS4)
   Acyl carrier protein + ATP + Hexadecenoate (n-C16:1) => AMP + Cis-hexadec-9-enoyl-[acyl-carrier protein] (n-C16:1) + Diphosphate  (cytosol)
   Genes: WP_057666591.1 or WP_057666615.1 or (WP_057636567.1 and WP_057666982.1)

44. Acyl-[acyl-carrier-protein] synthetase  (n-C18:1) (AACPS5)
   Acyl carrier protein + ATP + Octadecenoate (n-C18:1) => AMP + Cis-octadec-11-enoyl-[acyl-carrier protein] (n-C18:1) + Diphosphate  (cytosol)
   Genes: WP_057666591.1 or WP_057666615.1 or (WP_057636567.1 and WP_057666982.1)

45. Acyl-[acyl-carrier-protein] synthetase  (n-C18:0) (AACPS6), EC 6.2.1.20
   Acyl carrier protein + ATP + Octadecanoate (n-C18:0) => AMP + Octadecanoyl-ACP (n-C18:0ACP) + Diphosphate  (cytosol)
   Genes: WP_057666591.1 or WP_057666615.1 or (WP_057636567.1 and WP_057666982.1)

46. Acyl-[acyl-carrier-protein] synthetase  (n-C12:0) (AACPS7), EC 6.2.1.
   Acyl carrier protein + ATP + Dodecanoate (n-C12:0) => AMP + Dodecanoyl-ACP (n-C12:0ACP) + Diphosphate  (cytosol)
   Genes: WP_057666591.1 or WP_057666615.1 or (WP_057636567.1 and WP_057666982.1)

47. Acyl-[acyl-carrier-protein] synthetase  (n-C10:0) (AACPS8), EC 6.2.1.20
   Acyl carrier protein + ATP + Decanoate (n-C10:0) => AMP + Decanoyl-ACP (n-C10:0ACP) + Diphosphate  (cytosol)
   Genes: WP_057666591.1 or WP_057666615.1 or (WP_057636567.1 and WP_057666982.1)

48. Acyl-[acyl-carrier-protein] synthetase  (n-C8:0) (AACPS9), EC 6.2.1.
   Acyl carrier protein + ATP + Octanoate (n-C8:0) => AMP + Octanoyl-ACP (n-C8:0ACP) + Diphosphate  (cytosol)
   Genes: WP_057666591.1 or WP_057666615.1 or (WP_057636567.1 and WP_057666982.1)

49. Trans-2-decenoyl-ACP isomerase (T2DECAI)
   Trans-Dec-2-enoyl-[acyl-carrier protein] <=> Cis-dec-3-enoyl-[acyl-carrier protein] (n-C10:1)  (cytosol)
   Genes: WP_057664682.1 or WP_057666691.1

50. 3-oxoacyl-[acyl-carrier-protein] synthase (n-C12:1) (3OAS121), EC 2.3.1.41
   Cis-dec-3-enoyl-[acyl-carrier protein] (n-C10:1) + H+ + Malonyl-[acyl-carrier protein] => 3-oxo-cis-dodec-5-enoyl-[acyl-carrier protein] + Acyl carrier protein + CO2  (cytosol)
   Genes: WP_057661936.1 or WP_057666329.1 or WP_057666405.1 or WP_057666690.1 or WP_057667006.1 or WP_057667013.1

51. 3-oxoacyl-[acyl-carrier-protein] reductase (n-C12:1) (3OAR121), EC 1.1.1.100
   3-oxo-cis-dodec-5-enoyl-[acyl-carrier protein] + H+ + NADPH => (R)-3-hydroxy-cis-dodec-5-enoyl-[acyl-carrier protein] + NADP+  (cytosol)
   Genes: WP_057662959.1 or WP_057664359.1 or WP_057666332.1 or WP_057667106.1

52. 3-hydroxyacyl-[acyl-carrier-protein] dehydratase (n-C12:1) (3HAD121), EC 4.2.1.61
   (R)-3-hydroxy-cis-dodec-5-enoyl-[acyl-carrier protein] => H2O + Trans-3-cis-5-dodecenoyl-[acyl-carrier protein]  (cytosol)
   Genes: WP_057664682.1 or WP_057666691.1

53. Enoyl-[acyl-carrier-protein] reductase (NADPH) (n-C12:1) (EAR121y), EC 1.3.1.10
   H+ + NADPH + Trans-3-cis-5-dodecenoyl-[acyl-carrier protein] => Cis-dodec-5-enoyl-[acyl-carrier protein] (n-C12:1) + NADP+  (cytosol)

54. 3-oxoacyl-[acyl-carrier-protein] synthase (n-C14:1) (3OAS141), EC 2.3.1.41
   Cis-dodec-5-enoyl-[acyl-carrier protein] (n-C12:1) + H+ + Malonyl-[acyl-carrier protein] => 3-oxo-cis-myristol-7-eoyl-[acyl-carrier protein] + Acyl carrier protein + CO2  (cytosol)
   Genes: WP_057661936.1 or WP_057666329.1 or WP_057666405.1 or WP_057666690.1 or WP_057667006.1 or WP_057667013.1

55. 3-oxoacyl-[acyl-carrier-protein] reductase (n-C14:1) (3OAR141), EC 1.1.1.100
   3-oxo-cis-myristol-7-eoyl-[acyl-carrier protein] + H+ + NADPH => (R)-3-hydroxy-cis-myristol-7-eoyl-[acyl-carrier protein] + NADP+  (cytosol)
   Genes: WP_057662959.1 or WP_057664359.1 or WP_057666332.1 or WP_057667106.1

56. 3-hydroxyacyl-[acyl-carrier-protein] dehydratase (n-C14:1) (3HAD141), EC 4.2.1.61
   (R)-3-hydroxy-cis-myristol-7-eoyl-[acyl-carrier protein] => H2O + Trans-3-cis-7-myristoleoyl-[acyl-carrier protein]  (cytosol)
   Genes: WP_057664682.1 or WP_057666691.1

57. Enoyl-[acyl-carrier-protein] reductase (NADH) (n-C14:1) (EAR141x), EC 1.3.1.9
   H+ + NADH + Trans-3-cis-7-myristoleoyl-[acyl-carrier protein] => NAD+ + Cis-tetradec-7-enoyl-[acyl-carrier protein] (n-C14:1)  (cytosol)

58. D-alanine-D-alanine ligase (reversible) (ALAALAr), EC 6.3.2.4
   2 D-Alanine + ATP <=> ADP + D-Alanyl-D-alanine + H+ + Phosphate  (cytosol)
   Genes: WP_057664572.1

59. UDP-N-acetylmuramoyl-L-alanyl-D-glutamyl-meso-2,6-diaminopimeloyl-D-alanyl-D-alanine synthetase (UGMDDS), EC 6.3.2.10
   D-Alanyl-D-alanine + ATP + UDP-N-acetylmuramoyl-L-alanyl-D-gamma-glutamyl-meso-2,6-diaminopimelate => ADP + H+ + Phosphate + UDP-N-acetylmuramoyl-L-alanyl-D-glutamyl-meso-2,6-diaminopimeloyl-D-alanyl-D-alanine  (cytosol)
   Genes: WP_057667668.1

60. Phospho-N-acetylmuramoyl-pentapeptide-transferase (meso-2,6-diaminopimelate) (PAPPT3), EC 2.7.8.13
   Undecaprenyl phosphate + UDP-N-acetylmuramoyl-L-alanyl-D-glutamyl-meso-2,6-diaminopimeloyl-D-alanyl-D-alanine => Undecaprenyl-diphospho-N-acetylmuramoyl-L-alanyl-D-glutamyl-meso-2,6-diaminopimeloyl-D-alanyl-D-alanine + UMP  (cytosol)
   Genes: WP_057667667.1

61. UDP-N-acetylglucosamine-N-acetylmuramyl-(pentapeptide)pyrophosphoryl-undecaprenol N-acetylglucosamine transferase (UAGPT3), EC 2.4.1.227
   UDP-N-acetyl-D-glucosamine + Undecaprenyl-diphospho-N-acetylmuramoyl-L-alanyl-D-glutamyl-meso-2,6-diaminopimeloyl-D-alanyl-D-alanine => H+ + Undecaprenyl-diphospho-N-acetylmuramoyl-(N-acetylglucosamine)-L-ala-D-glu-meso-2,6-diaminopimeloyl-D-ala-D-ala + UDP  (cytosol)
   Genes: WP_057667665.1

62. Fatty-acid-CoA ligase (decanoate transport via vectoral Co-A coupling) (FACOAL100t2pp)
   ATP [cytosol] + CoA [cytosol] + Decanoate (n-C10:0) [periplasm] + H+ [periplasm] => AMP [cytosol] + Decanoyl-CoA (n-C10:0CoA) [cytosol] + H+ [cytosol] + Diphosphate [cytosol]
   Genes: WP_057665389.1 or WP_057667448.1

63. Fatty-acid-CoA thioesterase (decanoate) (FACOAE100), EC 3.1.2.2
   Decanoyl-CoA (n-C10:0CoA) + H2O => CoA + Decanoate (n-C10:0) + H+  (cytosol)
   Genes: WP_057663350.1

64. Fatty-acid-CoA ligase (dodecanoate transport via vectoral Co-A coupling) (FACOAL120t2pp)
   ATP [cytosol] + CoA [cytosol] + Dodecanoate (n-C12:0) [periplasm] + H+ [periplasm] => AMP [cytosol] + Dodecanoyl-CoA (n-C12:0CoA) [cytosol] + H+ [cytosol] + Diphosphate [cytosol]
   Genes: WP_057665389.1 or WP_057667448.1

65. Fatty-acid-CoA thioesterase (dodecanoate) (FACOAE120), EC 3.1.2.2
   Dodecanoyl-CoA (n-C12:0CoA) + H2O => CoA + Dodecanoate (n-C12:0) + H+  (cytosol)
   Genes: WP_057663350.1

66. Fatty-acid-CoA ligase (tetradecanoate transport via vectoral Co-A coupling) (FACOAL140t2pp)
   ATP [cytosol] + CoA [cytosol] + H+ [periplasm] + Tetradecanoate (n-C14:0) [periplasm] => AMP [cytosol] + H+ [cytosol] + Diphosphate [cytosol] + Tetradecanoyl-CoA (n-C14:0CoA) [cytosol]
   Genes: WP_057665389.1 or WP_057667448.1

67. Fatty-acid-CoA thioesterase (tetradecanoate) (FACOAE140), EC 3.1.2.2
   H2O + Tetradecanoyl-CoA (n-C14:0CoA) => CoA + H+ + Tetradecanoate (n-C14:0)  (cytosol)
   Genes: WP_057663350.1 or WP_057664516.1

68. Fatty-acid-CoA ligase (tetradecenoate transport via vectoral Co-A coupling) (FACOAL141t2pp)
   ATP [cytosol] + CoA [cytosol] + H+ [periplasm] + Tetradecenoate (n-C14:1) [periplasm] => AMP [cytosol] + H+ [cytosol] + Diphosphate [cytosol] + Tetradecenoyl-CoA (n-C14:1CoA) [cytosol]
   Genes: WP_057665389.1 or WP_057667448.1

69. Fatty-acid-CoA thioesterase (tetradecenoate) (FACOAE141)
   H2O + Tetradecenoyl-CoA (n-C14:1CoA) => CoA + H+ + Tetradecenoate (n-C14:1)  (cytosol)
   Genes: WP_057663350.1

70. Fatty-acid-CoA ligase (hexadecanoate transport via vectoral Co-A coupling) (FACOAL160t2pp)
   ATP [cytosol] + CoA [cytosol] + H+ [periplasm] + Hexadecanoate (n-C16:0) [periplasm] => AMP [cytosol] + H+ [cytosol] + Palmitoyl-CoA (n-C16:0CoA) [cytosol] + Diphosphate [cytosol]
   Genes: WP_057665389.1 or WP_057667448.1

71. Fatty-acid-CoA thioesterase (hexadecanoate) (FACOAE160), EC 3.1.2.22
   H2O + Palmitoyl-CoA (n-C16:0CoA) => CoA + H+ + Hexadecanoate (n-C16:0)  (cytosol)
   Genes: WP_057663350.1 or WP_057664516.1

72. Fatty-acid-CoA ligase (hexadecenoate transport via vectoral Co-A coupling) (FACOAL161t2pp)
   ATP [cytosol] + CoA [cytosol] + H+ [periplasm] + Hexadecenoate (n-C16:1) [periplasm] => AMP [cytosol] + H+ [cytosol] + Hexadecenoyl-CoA (n-C16:1CoA) [cytosol] + Diphosphate [cytosol]
   Genes: WP_057665389.1 or WP_057667448.1

73. Fatty-acid-CoA thioesterase (hexadecenoate) (FACOAE161)
   H2O + Hexadecenoyl-CoA (n-C16:1CoA) => CoA + H+ + Hexadecenoate (n-C16:1)  (cytosol)
   Genes: WP_057663350.1 or WP_057664516.1

74. Fatty-acid-CoA ligase (octadecanoate transport via vectoral Co-A coupling) (FACOAL180t2pp)
   ATP [cytosol] + CoA [cytosol] + H+ [periplasm] + Octadecanoate (n-C18:0) [periplasm] => AMP [cytosol] + H+ [cytosol] + Diphosphate [cytosol] + Stearoyl-CoA (n-C18:0CoA) [cytosol]
   Genes: WP_057665389.1 or WP_057667448.1

75. Fatty-acid-CoA thioesterase (octadecanoate) (FACOAE180), EC 3.1.2.2
   H2O + Stearoyl-CoA (n-C18:0CoA) => CoA + H+ + Octadecanoate (n-C18:0)  (cytosol)
   Genes: WP_057663350.1

76. Fatty-acid-CoA ligase (octadecenoate transport via vectoral Co-A coupling) (FACOAL181t2pp)
   ATP [cytosol] + CoA [cytosol] + H+ [periplasm] + Octadecenoate (n-C18:1) [periplasm] => AMP [cytosol] + H+ [cytosol] + Octadecenoyl-CoA (n-C18:1CoA) [cytosol] + Diphosphate [cytosol]
   Genes: WP_057665389.1 or WP_057667448.1

77. Fatty-acid-CoA thioesterase (octadecenoate) (FACOAE181)
   H2O + Octadecenoyl-CoA (n-C18:1CoA) => CoA + H+ + Octadecenoate (n-C18:1)  (cytosol)
   Genes: WP_057663350.1

78. Fatty-acid-CoA ligase (hexanoate transport via vectoral Co-A coupling) (FACOAL60t2pp)
   ATP [cytosol] + CoA [cytosol] + H+ [periplasm] + Hexanoate (n-C6:0) [periplasm] => AMP [cytosol] + H+ [cytosol] + Hexanoyl-CoA (n-C6:0CoA) [cytosol] + Diphosphate [cytosol]
   Genes: WP_057665389.1 or WP_057667448.1

79. Fatty-acid-CoA thioesterase (hexanoate) (FACOAE60)
   H2O + Hexanoyl-CoA (n-C6:0CoA) => CoA + H+ + Hexanoate (n-C6:0)  (cytosol)
   Genes: WP_057663350.1

80. Fatty-acid-CoA ligase (octanoate transport via vectoral Co-A coupling) (FACOAL80t2pp)
   ATP [cytosol] + CoA [cytosol] + H+ [periplasm] + Octanoate (n-C8:0) [periplasm] => AMP [cytosol] + H+ [cytosol] + Octanoyl-CoA (n-C8:0CoA) [cytosol] + Diphosphate [cytosol]
   Genes: WP_057665389.1 or WP_057667448.1

81. Fatty-acid-CoA thioesterase (octanoate) (FACOAE80)
   H2O + Octanoyl-CoA (n-C8:0CoA) => CoA + H+ + Octanoate (n-C8:0)  (cytosol)
   Genes: WP_057663350.1

82. Glucosamine-1-phosphate N-acetyltransferase (G1PACT), EC 2.3.1.157
   Acetyl-CoA + D-Glucosamine 1-phosphate => N-Acetyl-D-glucosamine 1-phosphate + CoA + H+  (cytosol)
   Genes: WP_057663177.1

83. UDP-N-acetylglucosamine diphosphorylase (UAGDP), EC 2.7.7.23
   N-Acetyl-D-glucosamine 1-phosphate + H+ + UTP => Diphosphate + UDP-N-acetyl-D-glucosamine  (cytosol)
   Genes: WP_057663177.1

84. UDP-N-acetylglucosamine 1-carboxyvinyltransferase (UAGCVT), EC 2.5.1.7
   Phosphoenolpyruvate + UDP-N-acetyl-D-glucosamine => Phosphate + UDP-N-acetyl-3-O-(1-carboxyvinyl)-D-glucosamine  (cytosol)
   Genes: WP_057666391.1

85. UDP-N-acetylenolpyruvoylglucosamine reductase (UAPGR), EC 1.3.1.98
   H+ + NADPH + UDP-N-acetyl-3-O-(1-carboxyvinyl)-D-glucosamine => NADP+ + UDP-N-acetylmuramate  (cytosol)
   Genes: WP_083488091.1

86. UDP-N-acetylmuramoyl-L-alanine synthetase (UAMAS), EC 6.3.2.8
   L-Alanine + ATP + UDP-N-acetylmuramate => ADP + H+ + Phosphate + UDP-N-acetylmuramoyl-L-alanine  (cytosol)
   Genes: WP_057667664.1

87. UDP-N-acetylmuramoyl-L-alanyl-D-glutamate synthetase (UAMAGS), EC 6.3.2.9
   ATP + D-Glutamate + UDP-N-acetylmuramoyl-L-alanine => ADP + H+ + Phosphate + UDP-N-acetylmuramoyl-L-alanyl-D-glutamate  (cytosol)
   Genes: WP_057664776.1

88. UDP-N-acetylmuramoyl-L-alanyl-D-glutamyl-meso-2,6-diaminopimelate synthetase (UAAGDS), EC 6.3.2.13
   Meso-2,6-Diaminoheptanedioate + ATP + UDP-N-acetylmuramoyl-L-alanyl-D-glutamate => ADP + H+ + Phosphate + UDP-N-acetylmuramoyl-L-alanyl-D-gamma-glutamyl-meso-2,6-diaminopimelate  (cytosol)
   Genes: WP_057667671.1

89. Alpha-D-glucose cytidylyltransferase (G1PCTYT), EC 2.7.7.33
   CTP + D-Glucose 1-phosphate + H+ <=> Diphosphate + CDP-glucose  (cytosol)

90. CDP glucose 4 6 dehydratase (CDPGLC46DH), EC 4.2.1.45
   CDP-glucose => H2O + CDP-4-dehydro-6-deoxy-D-glucose  (cytosol)

91. CDP 4 dehydro 6 deoxyglucose reductase (CDP4D6DGLCRx)
   H+ + NADH + CDP-4-dehydro-6-deoxy-D-glucose => H2O + NAD+ + CDP-4-dehydro-3-6-dideoxy-D-glucose  (cytosol)

92. CDP abequose synthase (CDPABEQS)
   H+ + NADH + CDP-4-dehydro-3-6-dideoxy-D-glucose => NAD+ + CDP-abequose  (cytosol)

93. Glucose-1-phosphate thymidylyltransferase (G1PTT), EC 2.7.7.24
   DTTP + D-Glucose 1-phosphate + H+ => DTDPglucose + Diphosphate  (cytosol)
   Genes: WP_057666716.1 or WP_057666736.1

94. DTDPglucose 4,6-dehydratase (TDPGDH), EC 4.2.1.46
   DTDPglucose => DTDP-4-dehydro-6-deoxy-D-glucose + H2O  (cytosol)
   Genes: WP_057664170.1 or WP_057666721.1 or WP_057666797.1

95. DTDP-4-dehydrorhamnose 3,5-epimerase (TDPDRE), EC 5.1.3.13
   DTDP-4-dehydro-6-deoxy-D-glucose => DTDP-4-dehydro-6-deoxy-L-mannose  (cytosol)
   Genes: WP_057666738.1

96. DTDP-4-dehydrorhamnose reductase (TDPDRR), EC 1.1.1.133
   DTDP-4-dehydro-6-deoxy-L-mannose + H+ + NADPH => DTDP-L-rhamnose + NADP+  (cytosol)
   Genes: WP_057666739.1

97. UTP-glucose-1-phosphate uridylyltransferase (irreversible) (GALUi), EC 2.7.7.9
   D-Glucose 1-phosphate + H+ + UTP => Diphosphate + UDPglucose  (cytosol)
   Genes: WP_057666714.1

98. UDPglucose 6-dehydrogenase (UDPGD), EC 1.1.1.22
   H2O + 2 NAD+ + UDPglucose => 3 H+ + 2 NADH + UDP-D-glucuronate  (cytosol)
   Genes: WP_057666741.1

99. Glutamine-fructose-6-phosphate transaminase (GF6PTA), EC 2.6.1.16
   D-Fructose 6-phosphate + L-Glutamine => D-Glucosamine 6-phosphate + L-Glutamate  (cytosol)
   Genes: WP_057663197.1

100. Phosphoglucosamine mutase (PGAMT), EC 5.4.2.10
   D-Glucosamine 1-phosphate <=> D-Glucosamine 6-phosphate  (cytosol)
   Genes: WP_000251875.1 or WP_057663851.1

101. Glutamate racemase (GLUR), EC 5.1.1.3
   D-Glutamate <=> L-Glutamate  (cytosol)

102. Myo-inositol 1-phosphatase (MI1PP), EC 3.1.3.25
   H2O + 1D-myo-Inositol 1-phosphate => Myo-Inositol + Phosphate  (cytosol)
   Genes: WP_057665450.1

103. O-antigen Acetyl-Transferase (OACT)
   Acetyl-CoA + Undecaprenyl diphosphate galactose-rhamnose-mannose-abequose => CoA + Undecaprenyl diphosphate galactose-rhamnose-mannose-abequose-acetyl  (cytosol)

104. Undecaprenyl-diphosphatase (UDCPDP)
   H2O + Undecaprenyl diphosphate => H+ + Phosphate + Undecaprenyl phosphate  (cytosol)
   Genes: WP_057662059.1 or WP_057665247.1

105. GDP-mannose phyrophosphatase (GDPMNP), EC 3.6.1.21
   GDP-D-mannose + H2O => GMP + 2 H+ + D-Mannose 1-phosphate  (cytosol)

106. Mannose-1-phosphate guanylyltransferase (GDP) (MAN1PT2), EC 2.7.7.22
   GDP + H+ + D-Mannose 1-phosphate => GDP-D-mannose + Phosphate  (cytosol)
   Genes: WP_057663280.1 or WP_057666743.1